Organism: Brassica rapa
Source: MapMan bin assignment (PLAZA 5.0)

Genes assigned to this bin (1):
- BraA03t10925Z

MapMan bin: RNA biosynthesis > organelle machinery > RNA polymerase activities > plastid-encoded RNA polymerase (PEP) complex > essential co-factor components > component PAP9/FSD2
Identifier: 15.6.1.2.2.9
Parent bin: RNA biosynthesis > organelle machinery > RNA polymerase activities > plastid-encoded RNA polymerase (PEP) complex > essential co-factor components
